A KEGG organism pathway
Organism: Gorilla gorilla gorilla (western lowland gorilla) (Eukaryotes > Animals > Mammals > Primates)
Derived from the reference map by orthology, which does not show that the pathway is active here.

[Interactions and regulation (reference wiring, genes placed by orthology)]
  Ultra-long-chain omega-hydroxy fatty acid binds the complex of KRT5 group (KRT5, KRT71, KRT1, KRT72, KRT6A, KRT73, KRT79, KRT77, KRT78, KRT6B, KRT74, KRT76, KRT4, KRT8, KRT85, KRT7, KRT80, KRT84, KRT82, KRT75, KRT2, KRT3, KRT6C, 101132703 [KRT2], 101132977 [KRT2], 101136203 [KRT2], 101136574 [KRT2], 101137664 [KRT2], 101149792 [KRT2], 101152583 [KRT2], 109029034 [KRT2], 109029062 [KRT2]) + DSG1 group (DSG1, DSG2, DSG3, DSG4).

[Genes]
  SPTLC3 (101135062): serine palmitoyltransferase 3 isoform X1 [K00654; EC 2.3.1.50]
  SPTLC1 (101145241): serine palmitoyltransferase 1 isoform X1 [K00654; EC 2.3.1.50]
  SPTLC2 (101148765): serine palmitoyltransferase 2 [K00654; EC 2.3.1.50]
  UGCG (101150627): ceramide glucosyltransferase isoform X1 [K00720; EC 2.4.1.80]
  101127437: LOW QUALITY PROTEIN: lysosomal acid glucosylceramidase [K01201; EC 3.2.1.45]
  GBA1 (115934543): lysosomal acid glucosylceramidase isoform X1 [K01201; EC 3.2.1.45]
  FURIN (101128325): furin [K01349; EC 3.4.21.75]
  CAPN1 (101139860): calpain-1 catalytic subunit [K01367; EC 3.4.22.52]
  BLMH (101132179): bleomycin hydrolase isoform X1 [K01372; EC 3.4.22.40]
  PADI2 (101131020): protein-arginine deiminase type-2 isoform X2 [K01481; EC 3.5.3.15]
  PADI1 (101133087): protein-arginine deiminase type-1 [K01481; EC 3.5.3.15]
  PADI3 (101133457): protein-arginine deiminase type-3 isoform X1 [K01481; EC 3.5.3.15]
  PADI6 (101134159): protein-arginine deiminase type-6 [K01481; EC 3.5.3.15]
  HAL (101125274): histidine ammonia-lyase isoform X1 [K01745; EC 4.3.1.3]
  PPP2R1A (101142397): serine/threonine-protein phosphatase 2A 65 kDa regulatory subunit [K03456]
  PPP2R1B (101145146): serine/threonine-protein phosphatase 2A 65 kDa regulatory subunit [K03456]
  PPP2R2A (101129571): serine/threonine-protein phosphatase 2A 55 kDa regulatory subunit [K04354]
  PPP2R2D (101132841): LOW QUALITY PROTEIN: serine/threonine-protein phosphatase 2A 55 kDa regulatory subunit [K04354]
  PPP2R2B (101135043): serine/threonine-protein phosphatase 2A 55 kDa regulatory subunit [K04354]
  PPP2R2C (101140471): protein phosphatase 2, regulatory subunit B, gamma isoform X2 [K04354]
  PPP2CB (101125226): serine/threonine-protein phosphatase 2A catalytic subunit beta isoform [K04382; EC 3.1.3.16]
  PPP2CA (101152519): serine/threonine-protein phosphatase 2A catalytic subunit alpha isoform [K04382; EC 3.1.3.16]
  CASP14 (101147228): caspase-14 [K04401; EC 3.4.22.-]
  KDSR (101136495): 3-ketodihydrosphingosine reductase [K04708; EC 1.1.1.102]
  TGM1 (101124803): protein-glutamine gamma-glutamyltransferase K [K05619; EC 2.3.2.13]
  TGM3 (109025182): protein-glutamine gamma-glutamyltransferase E isoform X2 [K05620; EC 2.3.2.13]
  TGM5 (101149000): protein-glutamine gamma-glutamyltransferase 5 isoform X1 [K05622; EC 2.3.2.13]
  ABCA12 (101137800): ATP-binding cassette sub-family [K05646]
  TJP1 (101150313): tight junction protein ZO-1 isoform X1 [K05701]
  CLDN1 (101125788): claudin [K06087]
  CLDN9 (101126032): claudin [K06087]
  CLDN16 (101126144): claudin [K06087]
  CLDN20 (101126296): claudin [K06087]
  CLDN6 (101128804): claudin [K06087]
  CLDN5 (101131848): claudin [K06087]
  CLDN10 (101136349): claudin [K06087]
  CLDN19 (101141064): claudin [K06087]
  CLDN34 (101141909): claudin [K06087]
  CLDN18 (101143323): claudin [K06087]
  CLDN3 (101146648): claudin [K06087]
  CLDN4 (101147008): claudin [K06087]
  CLDN7 (101147107): claudin [K06087]
  CLDN17 (101147361): claudin [K06087]
  CLDN8 (101147727): claudin [K06087]
  101150195: claudin [K06087]
  CLDN24 (101150557): claudin [K06087]
  CLDN15 (101150846): claudin [K06087]
  CLDN12 (101152168): claudin [K06087]
  CLDN2 (101152797): claudin [K06087]
  CLDN11 (101152852): claudin [K06087]
  CLDN25 (101153547): claudin [K06087]
  CLDN14 (109023051): claudin [K06087]
  CLDN23 (115935591): claudin [K06087]
  OCLN (101130240): occludin [K06088]
  COL4A1 (101128311): collagen alpha-1(IV) chain isoform X1 [K06237]
  COL4A6 (101130790): collagen alpha-6(IV) chain [K06237]
  COL4A5 (101133910): collagen alpha-5(IV) chain isoform X2 [K06237]
  COL4A4 (101136942): collagen alpha-4(IV) chain [K06237]
  COL4A3 (101137308): collagen alpha-3(IV) chain [K06237]
  COL4A2 (101149355): collagen alpha-2(IV) chain [K06237]
  LAMA5 (101124609): laminin subunit alpha-5 isoform X1 [K06240]
  LAMA3 (101132916): laminin subunit alpha-3 isoform X4 [K06240]
  LAMB3 (101147168): laminin subunit beta-3 [K06244]
  LAMC2 (101132608): laminin subunit gamma-2 [K06246]
  ITGA6 (101146479): integrin alpha-6 isoform X3 [K06485]
  ITGB4 (101141382): integrin beta-4 isoform X1 [K06525]
  DSG1 (101150949): desmoglein 1 [K07596]
  DSG2 (101125685): desmoglein 2 [K07597]
  DSG3 (101151912): desmoglein 3 [K07598]
  DSG4 (101151307): desmoglein 4 [K07599]
  DSC1 (101150337): desmocollin 1 [K07600]
  COL17A1 (101145485): collagen type XVII alpha [K07603]
  KRT25 (101123726): keratin, type I cytoskeletal 25 [K07604]
  KRT26 (101124080): keratin, type I cytoskeletal 26 [K07604]
  KRT27 (101124458): keratin, type I cytoskeletal 27 [K07604]
  101124577: LOW QUALITY PROTEIN: keratin, type I cytoskeletal 16-like [K07604]
  KRT28 (101124831): keratin, type I cytoskeletal 28 [K07604]
  KRT10 (101125196): keratin, type I cytoskeletal 10 isoform X2 [K07604]
  KRT12 (101125918): keratin, type I cytoskeletal 12 [K07604]
  KRT20 (101126273): keratin, type I cytoskeletal 20 [K07604]
  KRT23 (101126626): keratin, type I cytoskeletal 23 isoform X1 [K07604]
  101126813: LOW QUALITY PROTEIN: keratin, type I cytoskeletal 18-like [K07604]
  KRT40 (101126989): keratin, type I cytoskeletal 40 [K07604]
  KRT39 (101127365): keratin, type I cytoskeletal 39 [K07604]
  KRT9 (101130743): keratin, type I cytoskeletal 9 [K07604]
  KRT24 (101134562): type I keratin, acidic [K07604]
  101134688: keratin, type I cytoskeletal 17-like [K07604]
  KRT18 (101139505): keratin, type I cytoskeletal 18 [K07604]
  KRT17 (101145065): keratin, type I cytoskeletal 17 [K07604]
  KRT16 (101145419): keratin, type I cytoskeletal 16 [K07604]
  KRT31 (101145791): keratin, type I cuticular Ha1 [K07604]
  KRT13 (101146156): keratin, type I cytoskeletal 13 isoform X1 [K07604]
  KRT36 (101146725): keratin, type I cuticular Ha6 isoform X1 [K07604]
  KRT19 (101147330): keratin, type I cytoskeletal 19 [K07604]
  KRT15 (101147698): keratin, type I cytoskeletal 15 isoform X1 [K07604]
  KRT38 (101148048): keratin, type I cuticular Ha8 [K07604]
  KRT32 (101148419): keratin, type I cuticular Ha2 [K07604]
  KRT35 (101148777): keratin, type I cuticular Ha5 [K07604]
  KRT14 (101149133): keratin, type I cytoskeletal 14 [K07604]
  KRT34 (101149486): keratin, type I cuticular Ha4 [K07604]
  GHAA (101149839): uncharacterized protein LOC101149839 [K07604]
  101154074: keratin, type I cytoskeletal 24 [K07604]
  KRT33B (109026842): keratin, type I cuticular Ha3-II [K07604]
  115930137: keratin, type I cuticular Ha3-I [K07604]
  115932656: LOW QUALITY PROTEIN: keratin, type I cytoskeletal 16-like [K07604]
  KRT37 (115934663): keratin, type I cuticular Ha7 [K07604]
  KRT5 (101124051): keratin, type II cytoskeletal 5 isoform X1 [K07605]
  KRT71 (101124417): keratin, type II cytoskeletal 71 [K07605]
  KRT1 (101124790): keratin, type II cytoskeletal 1 [K07605]
  KRT72 (101125159): keratin, type II cytoskeletal 72 isoform X2 [K07605]
  KRT6A (101125759): keratin, type II cytoskeletal 6A [K07605]
  KRT73 (101126119): keratin, type II cytoskeletal 73 [K07605]
  KRT79 (101126481): keratin, type II cytoskeletal 79 [K07605]
  KRT77 (101126831): keratin, type II cytoskeletal 1b isoform X1 [K07605]
  KRT78 (101128772): keratin, type II cytoskeletal 78 isoform X1 [K07605]
  101132703: type II keratin, basic [K07605]
  101132977: type II keratin, basic [K07605]
  101136203: keratin, type II cuticular Hb3 [K07605]
  101136574: LOW QUALITY PROTEIN: keratin, type II cuticular Hb5-like [K07605]
  KRT6B (101136938): keratin, type II cytoskeletal 6B [K07605]
  KRT74 (101137303): keratin, type II cytoskeletal 74 [K07605]
  101137664: LOW QUALITY PROTEIN: keratin, type II cytoskeletal 2 epidermal [K07605]
  KRT76 (101138412): keratin, type II cytoskeletal 2 oral [K07605]
  KRT4 (101138769): keratin, type II cytoskeletal 4 [K07605]
  KRT8 (101139145): keratin, type II cytoskeletal 8 [K07605]
  101149792: type II keratin, basic [K07605]
  KRT85 (101151260): keratin, type II cuticular Hb5 [K07605]
  KRT7 (101151627): keratin, type II cytoskeletal 7 [K07605]
  KRT80 (101151987): keratin, type II cytoskeletal 80 isoform X1 [K07605]
  101152583: keratin, type II cuticular Hb1 [K07605]
  KRT84 (101153556): keratin, type II cuticular Hb4 [K07605]
  KRT82 (101153901): keratin, type II cuticular Hb2 [K07605]
  KRT75 (101154272): keratin, type II cytoskeletal 75 [K07605]
  KRT2 (109025465): keratin, type II cytoskeletal 2 epidermal [K07605]
  109029034: LOW QUALITY PROTEIN: keratin, type II cuticular Hb1-like [K07605]
  KRT3 (109029061): keratin, type II cytoskeletal 3 isoform X1 [K07605]
  109029062: keratin, type II cuticular Hb6 [K07605]
  KRT6C (115930197): keratin, type II cytoskeletal 6C [K07605]
  ALOX12B (101142629): arachidonate 12-lipoxygenase, 12R-type [K08021; EC 1.13.11.-]
  PRSS8 (101152509): prostasin isoform X2 [K08664; EC 3.4.21.-]
  ST14 (101128044): suppressor of tumorigenicity 14 protein [K08670; EC 3.4.21.109]
  PCSK6 (101138801): proprotein convertase subtilisin/kexin type 6 isoform X1 [K08672; EC 3.4.21.-]
  EPHX2 (101136750): bifunctional epoxide hydrolase 2 [K08726; EC 3.3.2.10, 3.1.3.76]
  SLC27A4 (101127164): long-chain fatty acid transport protein 4 isoform X2 [K08745; EC 6.2.1.-]
  SLC27A1 (101147229): long-chain fatty acid transport protein 1 [K08745; EC 6.2.1.-]
  JUP (101152255): junction plakoglobin isoform X1 [K10056]
  ELOVL1 (101152434): elongation of very long chain fatty acids protein 1 [K10247; EC 2.3.1.199]
  ELOVL4 (101129175): elongation of very long chain fatty acids protein 4 [K10249; EC 2.3.1.199]
  DSP (101124337): desmoplakin isoform X1 [K10381]
  DST (101137463): dystonin isoform X1 [K10382]
  EVPL (101153215): envoplakin [K10383]
  FLG (101147994): filaggrin [K10384]
  FLG2 (115930780): filaggrin-2 [K10384]
  LORICRIN (101132349): loricrin [K10385]
  PPL (101139176): periplakin isoform X1 [K10386]
  PKP1 (101151013): plakophilin-1 [K10387]
  PLEC (101137027): plectin isoform X1 [K10388]
  PPP2R3C (101127833): serine/threonine-protein phosphatase 2A regulatory subunit B'' subunit gamma isoform X1 [K11583]
  PPP2R3A (101134784): serine/threonine-protein phosphatase 2A regulatory subunit B'' subunit alpha isoform X1 [K11583]
  101147502: serine/threonine-protein phosphatase 2A regulatory subunit B'' subunit beta [K11583]
  115930163: serine/threonine-protein phosphatase 2A regulatory subunit B'' subunit beta-like [K11583]
  115932828: LOW QUALITY PROTEIN: serine/threonine-protein phosphatase 2A regulatory subunit B'' subunit beta-like [K11583]
  115933053: uncharacterized protein LOC115933053 [K11583]
  115933253: serine\/threonine-protein phosphatase 2A regulatory subunit B'' subunit beta isoform X1 [K11583]
  PPP2R5C (101127596): serine/threonine-protein phosphatase 2A 56 kDa regulatory subunit gamma isoform isoform X7 [K11584]
  PPP2R5B (101131887): serine/threonine-protein phosphatase 2A 56 kDa regulatory subunit beta isoform [K11584]
  PPP2R5D (101134228): serine/threonine-protein phosphatase 2A 56 kDa regulatory subunit delta isoform [K11584]
  PPP2R5E (101139278): serine\/threonine-protein phosphatase 2A 56 kDa regulatory subunit epsilon isoform isoform X2 [K11584]
  101140159: LOW QUALITY PROTEIN: serine/threonine-protein phosphatase 2A 56 kDa regulatory subunit epsilon isoform-like [K11584]
  PPP2R5A (101143530): serine/threonine-protein phosphatase 2A 56 kDa regulatory subunit alpha isoform isoform X1 [K11584]
  109024753: serine/threonine-protein phosphatase 2A 56 kDa regulatory subunit gamma isoform-like [K11584]
  PKP2 (101150898): plakophilin 2 [K12642]
  ABHD5 (101126131): 1-acylglycerol-3-phosphate O-acyltransferase ABHD5 isoform X1 [K13699; EC 2.3.1.51]
  COL7A1 (129532563): collagen type VII alpha [K16628]
  PNPLA1 (101149146): omega-hydroxyceramide transacylase isoform X2 [K16813; EC 2.3.1.296]
  GBA2 (101145236): non-lysosomal glucosylceramidase isoform X1 [K17108; EC 3.2.1.45]
  S100A10 (101141681): protein S100-A10 [K17274]
  CYP4F22 (101151556): ultra-long-chain fatty acid omega-hydroxylase [K17731; EC 1.14.14.177]
  TCHH (101146564): LOW QUALITY PROTEIN: trichohyalin [K18626]
  ALOXE3 (101143347): hydroperoxide isomerase ALOXE3 isoform X1 [K18684; EC 4.2.1.152, 5.4.4.7]
  101137046: protein S100-A7 [K21126]
  101137406: protein S100-A7 [K21126]
  S100A8 (101134866): protein S100-A8 [K21127]
  S100A9 (101133702): protein S100-A9 [K21128]
  EPHX3 (129528921): epoxide hydrolase 3 isoform X1 [K22368; EC 3.3.2.10]
  CDSN (101142009): corneodesmosin [K23457]
  HRNR (101147639): hornerin [K23757]
  S100A1 (101145010): protein S100-A1 [K23758]
  S100A2 (101141569): protein S100-A2 [K23759]
  S100A3 (101138880): protein S100-A3 [K23760]
  S100A4 (101138010): protein S100-A4 [K23761]
  S100A5 (101139969): protein S100-A5 [K23762]
  S100A6 (101140315): protein S100-A6 [K23764]
  S100A11 (101141330): protein S100-A11/13 [K23765]
  S100A13 (101144623): protein S100-A11/13 [K23765]
  109026927: protein S100-A11/13 [K23765]
  129525865: protein S100-A11/13 [K23765]
  S100A12 (101134519): protein S100-A12 [K23766]
  S100A14 (101143653): protein S100-A14 [K23767]
  S100A16 (101145619): protein S100-A16 [K23768]
  TCHHL1 (101143284): trichohyalin-like protein 1 [K23769]
  SDR9C7 (101153435): short-chain dehydrogenase/reductase family 9C member 7 [K24425; EC 1.1.1.-]
  ASPRV1 (101136069): retroviral-like aspartic protease 1 [K24552; EC 3.4.23.-]
  ASPRV1 (134756375): retroviral-like aspartic protease 1 [K24552; EC 3.4.23.-]
  CERS3 (101128445): ceramide synthase 3 [K24622; EC 2.3.1.297, 2.3.1.298]
  IVL (101125010): involucrin [K28330]
  SPRR4 (101125623): small proline-rich protein [K28331]
  101125991: small proline-rich protein [K28331]
  SPRR3 (101126349): small proline-rich protein [K28331]
  SPRR1B (101126692): small proline-rich protein [K28331]
  101127305: small proline-rich protein [K28331]
  101128279: small proline-rich protein [K28331]
  101128883: small proline-rich protein [K28331]
  101129227: small proline-rich protein [K28331]
  101130182: small proline-rich protein [K28331]
  SPRR2G (101131037): small proline-rich protein [K28331]
  134758420: small proline-rich protein [K28331]
  LCE5A (101149081): late cornified envelope protein [K28332]
  101149788: late cornified envelope protein [K28332]
  LCE3D (101150151): late cornified envelope protein [K28332]
  LCE3C (101150503): late cornified envelope protein [K28332]
  LCE3B (101150880): late cornified envelope protein [K28332]
  LCE3A (101151245): late cornified envelope protein [K28332]
  101151609: late cornified envelope protein [K28332]
  101151968: late cornified envelope protein [K28332]
  101154124: late cornified envelope protein [K28332]
  LCE2D (109029219): late cornified envelope protein [K28332]
  LCE1B (109029228): late cornified envelope protein [K28332]
  109029323: late cornified envelope protein [K28332]
  109029442: late cornified envelope protein [K28332]
  LCE2A (109029453): late cornified envelope protein [K28332]
  115934023: late cornified envelope protein [K28332]
  LCE7A (129526090): late cornified envelope protein [K28332]
  LCE4A (134758433): late cornified envelope protein [K28332]
  KAZN (101125728): kazrin [K28344]
  PKP3 (129525423): plakophilin 3 [K28841]

Name of this pathway: Cornified envelope formation - Gorilla gorilla gorilla (western lowland gorilla)
KEGG pathway ggo04382
Class: Organismal Systems > Development and regeneration
